salicylate degradation I

Organism: Ruegeria pomeroyi DSS-3
Source: RPOM246200Cyc 24.0 (computationally predicted pathway/genome database)

Identifier: PWY-6183
Pathway class: Salicylate Degradation
Part of: superpathway of salicylate degradation
Evidence: computational

Reactions in order:
1. 2 H+ + salicylate + dioxygen + NADH => catechol + CO2 + H2O + NAD+ (EC 1.14.13.1; SALICYLATE-1-MONOOXYGENASE-RXN)
   enzyme: 3-hydroxybenzoate 6-hydroxylase, encoded by SPO_RS18730

Genes (1): SPO_RS18730
